Protein modification > phosphorylation > TKL protein kinase superfamily > protein kinase (LRR-XV)
Ceratophyllum demersum, MapMan bin assignment (PLAZA 5.0)

Identifier: 18.4.1.15
Parent bin: Protein modification > phosphorylation > TKL protein kinase superfamily

Genes assigned to this bin (4):
- CDE05G2818
- CDE10G0021
- CDE07G0586
- CDE05G3191
